Isopentenyl diphosphate biosynthesis via DXP pathway in Fontibacillus panacisegetis

Class: Isoprenoid biosynthesis. Proteins placed by automatic annotation (unreviewed entries).

Sub-pathway: isopentenyl diphosphate from 1-deoxy-D-xylulose 5-phosphate
Step 1 of 6: 1-deoxy-D-xylulose-5-phosphate reductoisomerase (EC 1.1.1.267). Genes: dxr (SAMN04488542_101391, A0A1G7EYL4), dxr (FHR92_002568, A0A7W3STW6)
  2-C-methyl-D-erythritol 4-phosphate + NADP(+) = 1-deoxy-D-xylulose 5-phosphate + NADPH + H(+) [RHEA:13717]
Step 2 of 6: 2-C-methyl-D-erythritol 4-phosphate cytidylyltransferase (EC 2.7.7.60). Genes: ispD (SAMN04488542_12716, A0A1G7RQP8), ispD (FHR92_003794, A0A7W3SW97)
  2-C-methyl-D-erythritol 4-phosphate + CTP + H(+) = 4-CDP-2-C-methyl-D-erythritol + diphosphate [RHEA:13429]
Step 3 of 6: 4-(cytidine 5'-diphospho)-2-C-methyl-D-erythritol kinase (EC 2.7.1.148). Genes: ispE (SAMN04488542_12825, A0A1G7S0T4), ispE (FHR92_004057, A0A7W3XT98)
  4-CDP-2-C-methyl-D-erythritol + ATP = 4-CDP-2-C-methyl-D-erythritol 2-phosphate + ADP + H(+) [RHEA:18437]
Step 4 of 6: 2-C-methyl-D-erythritol 2,4-cyclodiphosphate synthase (EC 4.6.1.12). Genes: ispF (SAMN04488542_12717, A0A1G7RQM3), ispF (FHR92_003795, A0A7W3SW30)
  4-CDP-2-C-methyl-D-erythritol 2-phosphate = 2-C-methyl-D-erythritol 2,4-cyclic diphosphate + CMP [RHEA:23864]
Step 5 of 6: (E)-4-hydroxy-3-methylbut-2-enyl-diphosphate synthase (flavodoxin) (EC 1.17.7.3). Genes: ispG (SAMN04488542_10846, A0A1G7JNK7), ispG (FHR92_004551, A0A7W3SXM8)
  (2E)-4-hydroxy-3-methylbut-2-enyl diphosphate + oxidized [flavodoxin] + H2O + 2 H(+) = 2-C-methyl-D-erythritol 2,4-cyclic diphosphate + reduced [flavodoxin] [RHEA:43604]
Step 6 of 6: 4-hydroxy-3-methylbut-2-enyl diphosphate reductase (EC 1.17.7.4). Genes: ispH (SAMN04488542_11811, A0A1G7P9D1), ispH (FHR92_001501, A0A7W3XR07)
  dimethylallyl diphosphate + 2 oxidized [2Fe-2S]-[ferredoxin] + H2O = (2E)-4-hydroxy-3-methylbut-2-enyl diphosphate + 2 reduced [2Fe-2S]-[ferredoxin] + 2 H(+) [RHEA:24825]
  isopentenyl diphosphate + 2 oxidized [2Fe-2S]-[ferredoxin] + H2O = (2E)-4-hydroxy-3-methylbut-2-enyl diphosphate + 2 reduced [2Fe-2S]-[ferredoxin] + 2 H(+) [RHEA:24488]
